L-threonine biosynthesis in Nitrosomonas cryotolerans ATCC 49181

Class: Amino-acid biosynthesis. Proteins placed by automatic annotation (unreviewed entries).

Sub-pathway: L-threonine from L-aspartate
Step 1 of 5: aspartate kinase (EC 2.7.2.4). Genes: SAMN02743940_1757 (A0A1N6IET0)
  L-aspartate + ATP = 4-phospho-L-aspartate + ADP [RHEA:23776]
Step 2 of 5: aspartate-semialdehyde dehydrogenase (EC 1.2.1.11). Genes: asd (SAMN02743940_1771, A0A1N6IFH7)
  L-aspartate 4-semialdehyde + phosphate + NADP(+) = 4-phospho-L-aspartate + NADPH + H(+) [RHEA:24284]
Step 4 of 5: homoserine kinase (EC 2.7.1.39). Genes: thrB (SAMN02743940_1476, A0A1N6I119)
  L-homoserine + ATP = O-phospho-L-homoserine + ADP + H(+) [RHEA:13985]

Not placed at a step:
Other members. Genes: SAMN02743940_2360 (A0A1N6J759)
